Pathway: RNA polymerase - Athalia rosae (coleseed sawfly)
KEGG pathway aroa03020
Organism: Athalia rosae (coleseed sawfly) (Eukaryotes > Animals > Insects > Hymenoptera)
The steps and any description are KEGG's general ones. This genome's genes are matched to them by orthology.
Class: Genetic Information Processing > Transcription

Genes:
RpII140 (105693723): DNA-directed RNA polymerase II subunit RPB2 [K03010; EC 2.7.7.6]
RpII215 (105683293): DNA-directed RNA polymerase II subunit RPB1 [K03006; EC 2.7.7.6]
RpII33 (105686698): DNA-directed RNA polymerase II subunit RPB3 isoform X1 [K03011]
Rpb11 (105686309): DNA-directed RNA polymerase II subunit RPB11 [K03008]
Ada2a (105683674): DNA-directed RNA polymerase II subunit Rpb4-like isoform X2 [K03012]
Rpb7 (105691010): DNA-directed RNA polymerase II subunit RPB7 [K03015]
RpII15 (125499716): DNA-directed RNA polymerase II subunit RPB9 [K03017]
Polr2M (105683134): uncharacterized protein LOC105683134 [K21987]
RpIII128 (105685255): DNA-directed RNA polymerase III subunit RPC2 [K03021; EC 2.7.7.6]
Polr3A (105690410): DNA-directed RNA polymerase III subunit RPC1 [K03018; EC 2.7.7.6]
l(2)37Cg (105693105): probable DNA-directed RNA polymerases I and III subunit RPAC2 [K03020]
Polr1C (105683501): DNA-directed RNA polymerases I and III subunit RPAC1 [K03027]
Polr3C (105685884): DNA-directed RNA polymerase III subunit RPC3 [K03023]
RpIIIC53 (105693160): DNA-directed RNA polymerase III subunit RPC4 isoform X3 [K03026]
Polr3E (105686454): DNA-directed RNA polymerase III subunit RPC5 isoform X1 [K14721]
Polr3F (105691915): probable DNA-directed RNA polymerase III subunit RPC6 [K03025]
Polr3G (105687397): DNA-directed RNA polymerase III subunit RPC7-like [K03024]
Polr3H (105686897): DNA-directed RNA polymerase III subunit RPC8 [K03022]
crcp (105685520): DNA-directed RNA polymerase III subunit RPC9 isoform X1 [K25304]
Polr3K (105688613): DNA-directed RNA polymerase III subunit RPC10 [K03019]
RpI135 (105690243): DNA-directed RNA polymerase I subunit RPA2 [K03002; EC 2.7.7.6]
RpI1 (105686850): DNA-directed RNA polymerase I subunit RPA1 [K02999; EC 2.7.7.6]
RpI12 (105686381): DNA-directed RNA polymerase I subunit RPA12 [K03000]
105685590: uncharacterized protein LOC105685590 [K03005]
Rpb5 (105686798): DNA-directed RNA polymerases I, II, and III subunit RPABC1 [K03013]
RpII18 (105688953): DNA-directed RNA polymerases I, II, and III subunit RPABC2 [K03014]
Rpb8 (105685511): DNA-directed RNA polymerases I, II, and III subunit RPABC3 isoform X1 [K03016]
Rpb12 (105683923): DNA-directed RNA polymerases I, II, and III subunit RPABC4 [K03009]
Rpb10 (105688156): DNA-directed RNA polymerases I, II, and III subunit RPABC5 [K03007]
